D-glucarate degradation in Marinomonas balearica

Class: Carbohydrate acid metabolism. Proteins placed by automatic annotation (unreviewed entries).

Sub-pathway: 2,5-dioxopentanoate from D-glucarate
Step 2 of 2: 5-dehydro-4-deoxyglucarate dehydratase (EC 4.2.1.41). Genes: DFP79_2191 (A0A4R6M7S0)
  5-dehydro-4-deoxy-D-glucarate + H(+) = 2,5-dioxopentanoate + CO2 + H2O [RHEA:24608]
